One subsystem of AGORA2 Enterobacter hormaechei ATCC 49162, a genome-scale metabolic model of Enterobacter hormaechei ATCC 49162, version 2.01: 22 reactions and 35 genes.

1. 3-deoxy-D-arabino-heptulosonate 7-phosphate synthetase, EC 4.1.2.15
   D-Erythrose 4-phosphate + H2O + Phosphoenolpyruvate → 2-Dehydro-3-deoxy-D-arabino-heptonate 7-phosphate + phosphate  (cytosol)
   Genes: unknown gene and (BH712_RS07200 or BH712_RS23280 or BH712_RS04450) and unknown gene

2. 3-dehydroquinate synthase, EC 4.2.3.4
   2-Dehydro-3-deoxy-D-arabino-heptonate 7-phosphate → 3-Dehydroquinate + phosphate  (cytosol)
   Genes: BH712_RS19500 or aroB [WP_003861631.1]

3. 3-dehydroquinate dehydratase, irreversible, EC 4.2.1.10
   3-Dehydroquinate → 3-Dehydroshikimate + H2O  (cytosol)
   Genes: BH712_RS20070 or aroQ [WP_006812171.1]

4. shikimate dehydrogenase, EC 1.1.1.25
   3-Dehydroshikimate + H+ + NADPH ⇌ NADP+ + Shikimate  (cytosol)
   Genes: BH712_RS19955 or aroE [WP_006812184.1]

5. shikimate kinase, EC 2.7.1.71
   ATP + Shikimate → ADP + H+ + Shikimate 5-phosphate  (cytosol)
   Genes: 888063.3.1446_3.peg or 888063.3.4050_1.peg

6. 3-phosphoshikimate 1-carboxyvinyltransferase, EC 2.5.1.19
   Phosphoenolpyruvate + Shikimate 5-phosphate ⇌ 5-O-(1-Carboxyvinyl)-3-phosphoshikimate + phosphate  (cytosol)
   Genes: 888063.3.881.peg

7. chorismate synthase, EC 4.2.3.5
   5-O-(1-Carboxyvinyl)-3-phosphoshikimate → chorismate + phosphate  (cytosol)
   Genes: 888063.3.3104_9.peg

8. chorismate mutase, EC 5.4.99.5
   chorismate → Prephenate  (cytosol)
   Genes: 888063.3.3326_10_13.peg or 888063.3.3328_10_23.peg

9. L-arogenate aminotransferase
   L-Arogenate + 2-Oxoglutarate ⇌ L-glutamate + Prephenate  (cytosol)
   Genes: BH712_RS20895 or ygjG [WP_032674061.1]

10. 3,4-Dihydroxy-L-phenylalanine:2-oxoglutarate aminotransferase
   2 L-dopa + 2 2-Oxoglutarate ⇌ 2 3-(4-hydroxyphenyl)pyruvate + 2 L-glutamate + O2  (cytosol)
   Genes: serC [WP_006809384.1]

11. Phenylalanine Transaminase, EC 2.6.1.1, 2.6.1.42, 2.6.1.5, 2.6.1.57, 2.6.1.58, 2.6.1.9
   2-Oxoglutarate + L-phenylalanine ⇌ L-glutamate + keto-phenylpyruvate  (cytosol)
   Genes: 888063.3.1365_21.peg or 888063.3.1831_21.peg or 888063.3.1833_21.peg or 888063.3.2069_16.peg or 888063.3.2222_21.peg or 888063.3.2402_21.peg or 888063.3.2873_20.peg or 888063.3.862_21.peg

12. L-arogenate:2-oxoglutarate aminotransferase, EC 2.6.1.57
   L-Arogenate + Oxaloacetate ⇌ L-aspartate + Prephenate  (cytosol)
   Genes: 888063.3.1365_21.peg or 888063.3.1831_21.peg or 888063.3.1833_21.peg or 888063.3.2069_16.peg or 888063.3.2222_21.peg or 888063.3.2402_21.peg or 888063.3.2873_20.peg or 888063.3.862_21.peg

13. prephenate dehydratase, EC 4.2.1.51
   H+ + Prephenate → CO2 + H2O + keto-phenylpyruvate  (cytosol)
   Genes: 888063.3.3326_10_13.peg

14. Quinate:NAD+ 5-oxidoreductase
   NAD+ + Quinate ⇌ 3-Dehydroquinate + H+ + NADH  (cytosol)
   Genes: I6L63_RS10795 [WP_006808905.1]

15. L-Phenylalanine Carboxy-Lyase, EC 4.1.1.28, 4.1.1.53
   H+ + L-phenylalanine → CO2 + 2-phenylethanamine  (cytosol)
   Genes: BH712_RS15330 or ppc [WP_006808654.1]

16. Phenylpropanoate Dioxygenase, EC 1.14.12.19
   H+ + NADH + O2 + Phenylpropanoate → cis-3-(3-carboxyethyl)-3,5-cyclohexadiene-1,2-diol + NAD+  (cytosol)
   Genes: unknown gene and BH712_RS21685

17. L-Phenylalanine ammonia-lyase
   L-phenylalanine ⇌ trans-Cinnamate + Ammonium  (cytosol)
   Genes: BH712_RS07100 or hutH [WP_006809539.1]

18. Quinate:pyrroloquinoline-quinone 5-oxidoreductase, EC 1.1.99.25
   Pyrroloquinoline-quinone + Quinate → 3-Dehydroquinate + Reduced pyrroloquinoline-quinone  (cytosol)
   Genes: BH712_RS03555

19. Phenylacetaldehyde:NAD+ Oxidoreductase Phenylalanine Metabolism Styrene Degradation, EC 1.2.1.5
   H2O + NAD+ + phenylacetaldehyde → 2 H+ + NADH + phenylacetate  (cytosol)
   Genes: BH712_RS03180

20. Phenylacetate Coenzyme A Ligase, EC 6.2.1.30
   ATP + CoA + phenylacetate → AMP + phenylacetyl-CoA(4-) + Diphosphate  (cytosol)
   Genes: BH712_RS03110

21. predicted multicomponent oxygenase/reductase subunit for phenylacetic acid degradation, EC 1.14.13.149
   H2O + O2 + phenylacetyl-CoA(4-) → cis-dihydrodiol derivative of phenylacetyl-CoA  (cytosol)

22. Beta-ketoadipyl-CoA thiolase, EC 2.3.1.16
   CoA + cis-dihydrodiol derivative of phenylacetyl-CoA + H2O → Acetyl-CoA + 3-hydroxyadipyl-CoA  (cytosol)

Subsystem: Phenylalanine metabolism